Organism: Mucilaginibacter ginsenosidivorans. Proteins placed by automatic annotation (unreviewed entries).

Sub-pathway: isopentenyl diphosphate from 1-deoxy-D-xylulose 5-phosphate
Step 1 of 6: 1-deoxy-D-xylulose-5-phosphate reductoisomerase (EC 1.1.1.267). Genes: dxr (FRZ54_19560, A0A5B8V3I7)
  2-C-methyl-D-erythritol 4-phosphate + NADP(+) = 1-deoxy-D-xylulose 5-phosphate + NADPH + H(+) [RHEA:13717]
Step 2 of 6: 2-C-methyl-D-erythritol 4-phosphate cytidylyltransferase (EC 2.7.7.60). Genes: ispD (FRZ54_20370, A0A5B8V0T5)
  2-C-methyl-D-erythritol 4-phosphate + CTP + H(+) = 4-CDP-2-C-methyl-D-erythritol + diphosphate [RHEA:13429]
Step 3 of 6: 4-(cytidine 5'-diphospho)-2-C-methyl-D-erythritol kinase (EC 2.7.1.148). Genes: ispE (FRZ54_20590, A0A5B8V567)
  4-CDP-2-C-methyl-D-erythritol + ATP = 4-CDP-2-C-methyl-D-erythritol 2-phosphate + ADP + H(+) [RHEA:18437]
Step 4 of 6: 2-C-methyl-D-erythritol 2,4-cyclodiphosphate synthase (EC 4.6.1.12). Genes: ispF (FRZ54_00690, A0A5B8URW3)
  4-CDP-2-C-methyl-D-erythritol 2-phosphate = 2-C-methyl-D-erythritol 2,4-cyclic diphosphate + CMP [RHEA:23864]
Step 5 of 6: (E)-4-hydroxy-3-methylbut-2-enyl-diphosphate synthase (flavodoxin) (EC 1.17.7.3); (E)-4-hydroxy-3-methylbut-2-enyl-diphosphate synthase (ferredoxin) (EC 1.17.7.1). Genes: ispG (FRZ54_10610, A0A5B8UXF0)
  (2E)-4-hydroxy-3-methylbut-2-enyl diphosphate + oxidized [flavodoxin] + H2O + 2 H(+) = 2-C-methyl-D-erythritol 2,4-cyclic diphosphate + reduced [flavodoxin] [RHEA:43604]
  (2E)-4-hydroxy-3-methylbut-2-enyl diphosphate + 2 oxidized [2Fe-2S]-[ferredoxin] + H2O = 2-C-methyl-D-erythritol 2,4-cyclic diphosphate + 2 reduced [2Fe-2S]-[ferredoxin] + H(+) [RHEA:26119]

Pathway: isopentenyl diphosphate biosynthesis via DXP pathway (isoprenoid biosynthesis) in Mucilaginibacter ginsenosidivorans.
